Paraburkholderia_fungorum_MAG_02_testmultiplegenomes (TheMEMOLab/SalmonMicrobialGenomeAtlas_SMGA): Exchange and demand reactions
Organism: Paraburkholderia fungorum
6 reactions.

Boundary reactions, extracellular space, both ways: 2 Aminoethyl phosphonate; Methane; L Cystine; Enterochelin; Fe-enterobactin.

Boundary reactions, cytosol, both ways: S-Adenosyl-4-methylthio-2-oxobutanoate.